Isopentenyl diphosphate biosynthesis via DXP pathway in Weissella thailandensis

Class: Isoprenoid biosynthesis. Proteins placed by automatic annotation (unreviewed entries).

Sub-pathway: isopentenyl diphosphate from 1-deoxy-D-xylulose 5-phosphate
Step 3 of 6: 4-(cytidine 5'-diphospho)-2-C-methyl-D-erythritol kinase (EC 2.7.1.148). Genes: ispE (FOL01_0333, A0A1L6R9L9)
  4-CDP-2-C-methyl-D-erythritol + ATP = 4-CDP-2-C-methyl-D-erythritol 2-phosphate + ADP + H(+) [RHEA:18437]
